Vesicle trafficking > multi-pathway trafficking regulation > target membrane fusion > SNARE membrane fusion complexes > Qb-type SNARE components > GOS-group component
Oryza sativa Japonica Group, MapMan bin assignment (MapMan store resource 541)

Identifier: 22.5.3.1.2.3
Parent bin: Vesicle trafficking > multi-pathway trafficking regulation > target membrane fusion > SNARE membrane fusion complexes > Qb-type SNARE components

Genes assigned to this bin (3):
- LOC4347065 (Golgi SNAP receptor complex member 1-1)
- LOC4345680 (Golgi SNAP receptor complex member 1-1)
- LOC4328159 (Golgi SNAP receptor complex member 1-2)
